L-histidine degradation into L-glutamate in Sphingobium wenxiniae

Class: Amino-acid degradation. Proteins placed by automatic annotation (unreviewed entries).

Sub-pathway: N-formimidoyl-L-glutamate from L-histidine
Step 1 of 3: histidine ammonia-lyase (EC 4.3.1.3). Genes: hutH (ATN00_05645, A0A0S3EWS4), hutH (IQ35_00645, A0A562KMW3)
  L-histidine = trans-urocanate + NH4(+) [RHEA:21232]
Step 2 of 3: urocanate hydratase (EC 4.2.1.49). Genes: hutU (ATN00_05635, A0A0S3EWQ0), hutU (IQ35_00647, A0A562KMV8)
  4-imidazolone-5-propanoate = trans-urocanate + H2O [RHEA:13101]
Step 3 of 3: imidazolonepropionase (EC 3.5.2.7). Genes: hutI (ATN00_05650, A0A0S3EWP2), hutI (IQ35_00644, A0A562KNA5)
  4-imidazolone-5-propanoate + H2O = N-formimidoyl-L-glutamate [RHEA:23660]
